Mucin type O-glycan biosynthesis - Penaeus chinensis (fleshy prawn)
KEGG pathway pchn00512
Organism: Penaeus chinensis (fleshy prawn) (Eukaryotes > Animals > other Arthropods > Crustaceans)
Genes are placed on KEGG's reference pathway by orthology. The organism may not use every step.
Class: Metabolism > Glycan biosynthesis and metabolism

O-glycans are a class of glycans that modify serine or threonine residues of proteins. Biosynthesis of O-glycans starts from the transfer of N-acetylgalactosamine (GalNAc) to serine or threonine. The first GalNAc may be extended with sugars including galactose, N-acetylglucosamine, fucose, or sialic acid, but not mannose, glucose, or xylose. Depending on the sugars added, there are four common O-glycan core structures, cores 1 through 4, and an additional four, cores 5 though 8. Mucins are highly O-glycosylated glycoproteins ubiquitous in mucous secretions on cell surfaces and in body fluids. Mucin O-glycans can be branched, and many sugars or groups of sugars are antigenic. Important modifications of mucin O-glycans include O-acetylation of sialic acid and O-sulfation of galactose and N-acetylglucosamine.

Reactions:
  [Protein]-L-serine + UDP-N-acetyl-D-galactosamine => Tn antigen. UDP-N-acetyl-D-galactosamine + [Protein]-L-serine <=> UDP + Tn antigen (R05907, EC 2.4.1.41). Catalysed by polypeptide N-acetylgalactosaminyltransferase: Pgant2 (125024947), 125025509, Pgant5 (125026166), 125032162, Pgant7 (125036329), 125037486, 125038752, Pgant9 (125039884), Pgant1 (125040751), 125042177, Pgant35A (125044438).
  Tn antigen => Thomsen-Friedenreich antigen. UDP-D-galactose + Tn antigen <=> UDP + Thomsen-Friedenreich antigen (R05908, EC 2.4.1.122). Catalysed by glycoprotein-N-acetylgalactosamine 3-beta-galactosyltransferase: 125029454, 125029931, 125030360, 125030362, 125030455, 125030456, 125030484, 125030493, 125030760, 125036516, 125040093, 125047038, 125047291, 125047297.
